Integrated stress response (ISR) signaling pathway - Photobacterium gaetbulicola
KEGG pathway pgb04156
Organism: Photobacterium gaetbulicola (Prokaryotes > Bacteria > other Gammaproteobacteria > Photobacterium)
Projected from a reference pathway through KEGG orthologs, so not all of it need apply to this organism.
Class: Cellular Processes > Cell growth and death

## Genes
* H744_2c1228: heat shock protein 90 [K04079]
* H744_2c0061: tRNA-Met [K14230]
* H744_2c0063: tRNA-Met [K14230]
* H744_2c0066: tRNA-Met [K14230]
* H744_2c1023: tRNA-Met [K14230]
* H744_2c1026: tRNA-Met [K14230]
* H744_2c1029: tRNA-Met [K14230]
* H744_2c3182: tRNA-Met [K14230]
* H744_2c3346: tRNA-Met [K14230]
* H744_2c3123: molecular chaperone DnaK [K04043]
* H744_1c1039: chaperonin GroEL [K04077; EC 5.6.1.7]
* H744_2c0086: chaperonin, 60 Kd subunit [K04077; EC 5.6.1.7]
